A KEGG organism pathway
Organism: Marinicella algicola (Prokaryotes > Bacteria > other Gammaproteobacteria > Marinicella)
Derived from the reference map by orthology, which does not show that the pathway is active here.
Only part of this genome's gene assignments is listed here.

[Reactions]
  Orotate + 5-Phospho-alpha-D-ribose 1-diphosphate <=> Orotidine 5'-phosphate. Orotidine 5'-phosphate + Diphosphate <=> Orotate + 5-Phospho-alpha-D-ribose 1-diphosphate (R01870, EC 2.4.2.10). Catalysed by orotate phosphoribosyltransferase: pyrE (PN837_001390).
  dUDP <=> dUTP. ATP + dUDP <=> ADP + dUTP (R02331, EC 2.7.4.6). Catalysed by nucleoside-diphosphate kinase: ndk (PN837_017240).
  dTDP <=> dTTP. ATP + dTDP <=> ADP + dTTP (R02093, EC 2.7.4.6). Catalysed by nucleoside-diphosphate kinase: ndk.
  UDP <=> UTP. ATP + UDP <=> ADP + UTP (R00156, EC 2.7.4.6). Catalysed by nucleoside-diphosphate kinase: ndk.
  CTP <=> CDP. ATP + CDP <=> ADP + CTP (R00570, EC 2.7.4.6). Catalysed by nucleoside-diphosphate kinase: ndk.
  dTTP => dTMP. dTTP + H2O <=> dTMP + Diphosphate (R11323, EC 3.6.1.9). Catalysed by nucleoside triphosphate diphosphatase: mazG (PN837_015610).
  UTP => UMP. UTP + H2O <=> UMP + Diphosphate (R00662, EC 3.6.1.9). Catalysed by nucleoside triphosphate diphosphatase: mazG.
  CTP => CMP. CTP + H2O <=> CMP + Diphosphate (R00515, EC 3.6.1.9). Catalysed by nucleoside triphosphate diphosphatase: mazG.
  dCDP <=> dCTP. ATP + dCDP <=> ADP + dCTP (R02326, EC 2.7.4.6). Catalysed by nucleoside-diphosphate kinase: ndk.
  2'-Deoxy-5-hydroxymethylcytidine-5'-diphosphate => 2'-Deoxy-5-hydroxymethylcytidine-5'-triphosphate. 2'-Deoxy-5-hydroxymethylcytidine-5'-diphosphate + ATP <=> 2'-Deoxy-5-hydroxymethylcytidine-5'-triphosphate + ADP (R00139, EC 2.7.4.6). Catalysed by nucleoside-diphosphate kinase: ndk.
  dCTP => dUTP. dCTP + H2O <=> dUTP + Ammonia (R02325, EC 3.5.4.13). Catalysed by dCTP deaminase: dcd (PN837_015200).

The pathway described above: Pyrimidine metabolism - Marinicella algicola
KEGG pathway mzw00240
Class: Metabolism > Nucleotide metabolism
